Gut microbiome atlas model msp_1131: Histidine metabolism
Organism: unclassified Eggerthella (metagenomic species pangenome msp_1131)
10 reactions.
The model file names no subsystems; reactions are grouped by the subsystem or pathway that their identifiers have in BiGG, VMH, KEGG or MetaCyc, so a group may be only a fragment of its pathway.

1. 1-(5-Phospho-D-ribosyl)-ATP:pyrophosphate phosphoribosyl-transferase, EC 2.4.2.17
   ATP + PRPP => PPi + Phosphoribosyl-ATP  (cytosol)

2. Phosphoribosyl-ATP pyrophosphohydrolase, EC 3.6.1.31
   H2O + Phosphoribosyl-ATP => PPi + Phosphoribosyl-AMP  (cytosol)

3. 1-(5-phospho-D-ribosyl)-AMP 1,6-hydrolase, EC 3.5.4.19
   H2O + Phosphoribosyl-AMP <=> phosphoribosylformiminoaicar-phosphate  (cytosol)

4. N-(5'-Phospho-D-ribosylformimino)-5-amino-1-, EC 5.3.1.16
   phosphoribosylformiminoaicar-phosphate <=> phosphoribulosylformimino-AICAR-phosphate  (cytosol)

5. Imidazole-glycerol-3-phosphate synthase, EC 2.4.2.-, 4.1.3.-, 4.3.2.10
   L-Glutamine + phosphoribulosylformimino-AICAR-phosphate => L-Glutamate + H+ + D-erythro-imidazol-glycerol-phosphate + AICAR  (cytosol)

6. 5-Formiminotetrahydrofolate:L-glutamate N-formiminotransferase, EC 2.1.2.5
   L-Glutamate + 5-Formiminotetrahydrofolate <=> Tetrahydrofolate + N-Formimino-L-glutamate  (cytosol)

7. 5-Amino-2-oxopentanoate:2-oxoglutarate aminotransferase, EC 2.6.1.9
   2-Oxoglutarate + L-histidinol-phosphate <=> L-Glutamate + imidazole acetol-phosphate  (cytosol)

8. D-erythro-1-(Imidazol-4-yl)glycerol 3-phosphate hydro-lyase, EC 4.2.1.19
   D-erythro-imidazol-glycerol-phosphate => H2O + imidazole acetol-phosphate  (cytosol)

9. L-Histidinol-phosphate phosphohydrolase, EC 3.1.3.15
   H2O + L-histidinol-phosphate => Phosphate + H+ + L-Histidinol  (cytosol)

10. Imidazole acetaldehyde:NAD+ oxidoreductase, EC 1.2.1.3
   H2O + NAD + Imidazole acetaldehyde => NADH + 2 H+ + 4-Imidazoleacetate  (cytosol)